D-ribose degradation in Blyttiomyces helicus

Class: Carbohydrate metabolism. Proteins placed by automatic annotation (unreviewed entries).

Sub-pathway: D-ribose 5-phosphate from beta-D-ribopyranose
Step 2 of 2: ribokinase (EC 2.7.1.15). Genes: BDK51DRAFT_28213 (A0A4P9WJF0)
  D-ribose + ATP = D-ribose 5-phosphate + ADP + H(+) [RHEA:13697]
